Abscisic acid biosynthesis

Organism: Cajanus cajan
Source: Plant Reactome R-CCA-1119374; GO: abscisic acid biosynthetic process (GO:0009688)

Inferred computationally, by protein orthology, from the curated rice pathway; names of forms and residue numbers follow that pathway's proteins.

Part of: ABA biosynthesis and mediated signaling; Abscisic acid homeostasis

Steps in order:

Reaction 1: 9-cis-epoxycarotenoid dioxygenase
Reaction: 9'-cis-neoxanthin [plastid] + O2 [plastid] -> C25-allenic-apo-aldehyde [plastid] + xanthoxin [cytosol]
Enzyme or catalyst: Homologues of 9-cis-epoxycarotenoid dioxygenase (LOC_Os03g44380) [plastid], 9-cis-epoxycarotenoid dioxygenase activity (EC 1.13.11.51)
Where:
  C25-allenic-apo-aldehyde = (3S,5R,6R)-3,5-dihydroxy-6,7-didehydro-5,6-dihydro-12'-apo-beta-caroten-12'-al
  xanthoxin = 2-cis,4-trans-xanthoxin
  Homologues of 9-cis-epoxycarotenoid dioxygenase (LOC_Os03g44380) = any of C.cajan_13995, C.cajan_40785
Leads to: step 2

Reaction 2: Xanthoxin dehydrogenase
Reaction: NAD+ + xanthoxin -> H+ + NADH + abscisic aldehyde
Compartment: cytosol
Enzyme or catalyst: Homologues of xanthoxin dehydrogenase (LOC_Os03g59610), oxidoreductase activity (EC 1)
Where:
  Homologues of xanthoxin dehydrogenase (LOC_Os03g59610) = any of C.cajan_02686, C.cajan_36954
Leads to: step 3

Reaction 3: Abscisic-aldehyde oxidase
Reaction: H2O + O2 + abscisic aldehyde -> ABA + H2O2
Compartment: cytosol
Enzyme or catalyst: Homologues of abscisic aldehyde oxidase (LOC_Os03g57680), aldehyde oxidase activity (EC 1.2.3.1)
Where:
  ABA = (+)-abscisate
  Homologues of abscisic aldehyde oxidase (LOC_Os03g57680) = any of C.cajan_10023, C.cajan_10022

Participating genes (6): C.cajan_02686, C.cajan_10022, C.cajan_10023, C.cajan_13995, C.cajan_36954, C.cajan_40785